One subsystem of AGORA2 Mycoplasma hyopneumoniae 168, a genome-scale metabolic model of Mycoplasma hyopneumoniae 168, version 2.01: 18 reactions and 3 genes.
Reactions are grouped by the subsystem they have in other AGORA2 strains.

- L-alanyl-L-aspartate + H2O <=> L-alanine + L-aspartate in the cytoplasm. Hydrolysis of L-alanyl-L-aspartate (EC 3.4.11.23), encoded by MHP168_RS00695 or MHP168_RS02520 or MHP168_RS03490.
- L-alanyl-L-glutamine + H2O <=> L-alanine + L-glutamine in the cytoplasm. Hydrolysis of L-alanyl-L-glutamine (EC 3.4.11.23), encoded by MHP168_RS00695 or MHP168_RS02520 or MHP168_RS03490.
- L-alanyl-L-glutamate + H2O <=> L-alanine + L-glutamate in the cytoplasm. Hydrolysis of L-alanyl-L-glutamate (EC 3.4.11.23), encoded by MHP168_RS00695 or MHP168_RS02520 or MHP168_RS03490.
- L-alanylglycine + H2O <=> L-alanine + Glycine in the cytoplasm. Hydrolysis of L-alanylglycine (EC 3.4.11.23), encoded by MHP168_RS00695 or MHP168_RS02520 or MHP168_RS03490.
- L-alanyl-L-histidine + H2O <=> L-alanine + L-histidine in the cytoplasm. Hydrolysis of L-alanyl-L-histidine (EC 3.4.11.23), encoded by MHP168_RS00695 or MHP168_RS02520 or MHP168_RS03490.
- L-alanyl-L-leucine + H2O <=> L-alanine + L-leucine in the cytoplasm. Hydrolysis of L-alanyl-L-leucine (EC 3.4.11.23), encoded by MHP168_RS00695 or MHP168_RS02520 or MHP168_RS03490.
- L-alanyl-L-threonine + H2O <=> L-alanine + L-threonine in the cytoplasm. Hydrolysis of L-alanyl-L-threonine (EC 3.4.11.23), encoded by MHP168_RS00695 or MHP168_RS02520 or MHP168_RS03490.
- H2O + L-methionyl-L-alanine <=> L-alanine + L-methionine in the cytoplasm. Hydrolysis of L-methionyl-L-alanine (EC 3.4.11.23), encoded by MHP168_RS00695 or MHP168_RS02520 or MHP168_RS03490.
- Glycyl-L-methionine + H2O <=> Glycine + L-methionine in the cytoplasm. Hydrolysis of Glycyl-L-methionine (EC 3.4.11.23), encoded by MHP168_RS00695 or MHP168_RS02520 or MHP168_RS03490.
- Glycyl-L-asparagine + H2O <=> L-asparagine + Glycine in the cytoplasm. Hydrolysis of Glycyl-L-asparagine (EC 3.4.11.23), encoded by MHP168_RS00695 or MHP168_RS02520 or MHP168_RS03490.
- Glycyl-L-aspartate + H2O <=> L-aspartate + Glycine in the cytoplasm. Hydrolysis of Glycyl-L-aspartate (EC 3.4.11.23), encoded by MHP168_RS00695 or MHP168_RS02520 or MHP168_RS03490.
- Glycyl-L-glutamine + H2O <=> L-glutamine + Glycine in the cytoplasm. Hydrolysis of Glycyl-L-glutamine (EC 3.4.11.23), encoded by MHP168_RS00695 or MHP168_RS02520 or MHP168_RS03490.
- Glycyl-L-glutamate + H2O <=> L-glutamate + Glycine in the cytoplasm. Hydrolysis of Glycyl-L-glutamate (EC 3.4.11.23), encoded by MHP168_RS00695 or MHP168_RS02520 or MHP168_RS03490.
- Glycylleucine + H2O <=> Glycine + L-leucine in the cytoplasm. Hydrolysis of Glycylleucine (EC 3.4.11.2), encoded by MHP168_RS00695 or MHP168_RS02520 or MHP168_RS03490.
- Glycylphenylalanine + H2O <=> Glycine + L-phenylalanine in the cytoplasm. Hydrolysis of Glycylphenylalanine (EC 3.4.11.2), encoded by MHP168_RS00695 or MHP168_RS02520 or MHP168_RS03490.
- Glycylproline + H2O <=> Glycine + L-proline in the cytoplasm. Hydrolysis of Prolylglycine (EC 3.4.13.18), encoded by MHP168_RS00695 or MHP168_RS02520 or MHP168_RS03490.
- Glycyl-L-tyrosine + H2O <=> Glycine + L-tyrosine in the cytoplasm. Hydrolysis of Glycyl-L-tyrosine (EC 3.4.11.23), encoded by MHP168_RS00695 or MHP168_RS02520 or MHP168_RS03490.
- Gly-Cys + H2O => L-cysteine + Glycine in the cytoplasm. Gly-Cys aminopeptidase, encoded by MHP168_RS00695 or MHP168_RS02520 or MHP168_RS03490.

Subsystem: Peptide metabolism